# Multi-process regulation > TOR (Target Of Rapamycin) signalling > TORC complex > regulatory component RAPTOR

Organism: Avicennia marina
Source: MapMan bin assignment (PLAZA 5.0)

Genes assigned to this bin (2):
- MSTRG.18962
- MSTRG.5523

Identifier: 27.10.1.2
Parent bin: Multi-process regulation > TOR (Target Of Rapamycin) signalling > TORC complex
